Enterobactin biosynthesis in Phytopseudomonas flavescens

Class: Siderophore biosynthesis. Proteins placed by automatic annotation (unreviewed entries).

Member. Genes: FHR27_002274 (A0A7Y9XP31)
  apo-[aryl-carrier protein] + CoA = holo-[aryl-carrier protein] + adenosine 3',5'-bisphosphate + H(+) [RHEA:48404]
  apo-[peptidyl-carrier protein] + CoA = holo-[peptidyl-carrier protein] + adenosine 3',5'-bisphosphate + H(+) [RHEA:46228]
